# Cell division > meiotic recombination > meiotic crossover > class I interference-sensitive crossover pathway > PP4 phosphatase complex > catalytic component PPX/HCR

Organism: Arabidopsis thaliana
Source: MapMan bin assignment (MapMan store resource 532)

Genes assigned to this bin (1):
- PPX1 (protein phosphatase X 1)

Identifier: 13.3.5.1.11.1
Parent bin: Cell division > meiotic recombination > meiotic crossover > class I interference-sensitive crossover pathway > PP4 phosphatase complex
